Non-phosphorylated Entner-Doudoroff pathway in Lacunisphaera limnophila IG16b

Genome GCF_001746835.1 (Verrucomicrobiota); 8 of 11 orthologous groups present.

- Gdh, Glucose 1-dehydrogenase (COG1063; EC 1.1.1.47): Verru16B_RS06615 (WP_069961542.1, 338 aa), Verru16B_RS16645 (WP_218918790.1, 346 aa)
- Gld, Glucose 1-dehydrogenase (COG2303; EC 1.1.5.9): Verru16B_RS11015 (WP_069962333.1, 560 aa), Verru16B_RS12500 (WP_069962592.1, 604 aa)
- Gnl, Gluconolactonase (COG3386; EC 3.1.1.17): Verru16B_RS07820 (WP_083270193.1, 344 aa), Verru16B_RS08930 (WP_069961959.1, 292 aa), Verru16B_RS12950 (WP_069962674.1, 421 aa)
- GntK, Gluconate kinase (COG3265; EC 2.7.1.12): Verru16B_RS07580 (WP_069961715.1, 166 aa)
- GntF, Gluconate kinase (COG1070; EC 2.7.1.12): Verru16B_RS03215 (WP_069960931.1, 497 aa), Verru16B_RS06520 (WP_069961524.1, 483 aa)
- Gad, Gluconate dehydratase (COG4948; EC 4.2.1.39): Verru16B_RS06645 (WP_218918817.1, 433 aa), Verru16B_RS14325 (WP_069962919.1, 335 aa)
- CutA, Glyceraldehyde dehydrogenase large chain (COG1529; EC 1.2.99.8): Verru16B_RS09075 (WP_083270231.1, 760 aa), Verru16B_RS12635 (WP_069962615.1, 720 aa), Verru16B_RS13860 (WP_083270355.1, 613 aa), Verru16B_RS14310 (WP_069962916.1, 743 aa), Verru16B_RS17930 (WP_083270354.1, 161 aa)
- CutC, Glyceraldehyde dehydrogenase small chain (COG2080; EC 1.2.99.8): Verru16B_RS09080 (WP_069961985.1, 158 aa), Verru16B_RS12630 (WP_083270329.1, 160 aa), Verru16B_RS13865 (WP_069962836.1, 160 aa), Verru16B_RS14315 (WP_069962917.1, 158 aa)
Not found in this genome: CutB (COG1319), GckA (COG2379), GarK (COG1929)
